N-acetylneuraminate degradation in Colwellia psychrerythraea

Class: Amino-sugar metabolism. Proteins placed by automatic annotation (unreviewed entries).

Sub-pathway: D-fructose 6-phosphate from N-acetylneuraminate
Step 5 of 5: glucosamine-6-phosphate deaminase (EC 3.5.99.6). Genes: nagB (ND2E_0483, A0A099K9S2)
  alpha-D-glucosamine 6-phosphate + H2O = beta-D-fructose 6-phosphate + NH4(+) [RHEA:12172]
